Purine salvage in Naasia aerilata NBRC 108725

Genome GCF_030296595.1 (Actinomycetota); 4 of 5 orthologous groups present.

- XapA, Purine nucleoside phosphorylase (COG0005; EC 2.4.2.1): QUE51_RS08535 (WP_286279081.1, 278 aa)
  (1) a purine D-ribonucleoside + phosphate = a purine nucleobase + alpha-D-ribose 1-phosphate. (2) a purine 2'-deoxy-D-ribonucleoside + phosphate = a purine nucleobase + 2-deoxy-alpha-D-ribose 1-phosphate
- Apt, Adenine/guanine phosphoribosyltransferases (COG0503; EC 2.4.2.7): QUE51_RS17030 (WP_286277511.1, 176 aa)
  AMP + diphosphate = 5-phospho-alpha-D-ribose 1-diphosphate + adenine
- HptA, Hypoxanthine-guanine phosphoribosyltransferase (COG0634; EC 2.4.2.8): QUE51_RS05355 (WP_286278585.1, 187 aa)
  IMP + diphosphate = hypoxanthine + 5-phospho-alpha-D-ribose 1-diphosphate
- Hpt1, Hypoxanthine phosphoribosyltransferase (COG2236; EC  2.4.2.8;EC 2.4.2.22): QUE51_RS00830 (WP_286277734.1, 178 aa)
  IMP + diphosphate = hypoxanthine + 5-phospho-alpha-D-ribose 1-diphosphate; XMP + diphosphate = xanthine + 5-phospho-alpha-D-ribose 1-diphosphate
Not found in this genome: DeoD (COG0813)
